1,4-dihydroxy-2-naphthoate biosynthesis in Halonotius pteroides

Class: Quinol/quinone metabolism. Proteins placed by automatic annotation (unreviewed entries).

Sub-pathway: 1,4-dihydroxy-2-naphthoate from chorismate
Step 2 of 7: 2-succinyl-5-enolpyruvyl-6-hydroxy-3-cyclohexene-1-carboxylic-acid synthase (EC 2.2.1.9). Genes: menD (DP106_03795, A0A3A6Q8Z8)
  isochorismate + 2-oxoglutarate + H(+) = 5-enolpyruvoyl-6-hydroxy-2-succinyl-cyclohex-3-ene-1-carboxylate + CO2 [RHEA:25593]
Step 4 of 7: o-succinylbenzoate synthase (EC 4.2.1.113). Genes: menC (DP106_12495, A0A3A6Q8U3)
  (1R,6R)-6-hydroxy-2-succinyl-cyclohexa-2,4-diene-1-carboxylate = 2-succinylbenzoate + H2O [RHEA:10196]
Step 6 of 7: 1,4-dihydroxy-2-naphthoyl-CoA synthase (EC 4.1.3.36). Genes: menB (DP106_03930, A0A3A6Q1D8)
  2-succinylbenzoyl-CoA + H(+) = 1,4-dihydroxy-2-naphthoyl-CoA + H2O [RHEA:26562]
